L-phenylalanine biosynthesis in Jiangella alba

Class: Amino-acid biosynthesis. Proteins placed by automatic annotation (unreviewed entries).

Sub-pathway: phenylpyruvate from prephenate
Step 1 of 1: prephenate dehydratase (EC 4.2.1.51). Genes: pheA (SAMN04488561_4570, A0A1H5PJZ2)
  prephenate + H(+) = 3-phenylpyruvate + CO2 + H2O [RHEA:21648]
